Acylcarnitine 4-hydroxyhexadecanedioylcarnitine (SMP0124299, PW125755)

Organism: Homo sapiens
Category: Metabolite Pathway / Metabolic

Summary
4-hydroxyhexadecanedioylcarnitine is an acylcarnitine. The general role of acylcarnitines is to transport acyl-groups, organic acids and fatty acids, from the cytoplasm into the mitochondria so that they can be broken down to produce energy. As part of this process, 4-hydroxyhexadecanedioic acid is first transported into the cell via the long-chain fatty acid transport protein 1 (FATP1). Once inside the cell it undergoes a reaction to form an acyl-CoA derivative called 4-hydroxyhexadecanedioyl-CoA. This reaction is facilitated by the long-chain fatty-acid CoA ligase 1 protein, which adds a CoA moiety to appropriate acyl groups. Many acyl-CoA groups will then further react with other zwitterionic compounds such as carnitine (to form acylcarnitines) and amino acids (to form acyl amides). The carnitine needed to form acylcarnitines inside the cell is transported into the cell by the organic cation/carnitine transporter 2. In forming an acylcarnitine derivative, 4-hydroxyhexadecanedioyl-CoA reacts with L-carnitine to form 4-hydroxyhexadecanedioylcarnitine. This reaction is catalyzed by carnitine O-palmitoyltransferase. This enzyme resides in the mitochondrial outer membrane. While this reaction takes place, the 4-hydroxyhexadecanedioylcarnitine is moved into the mitochondrial intermembrane space. Following the reaction, the newly synthesized acylcarnitine is transported into the mitochondrial matrix by a mitochondrial carnitine/acylcarnitine carrier protein found in the mitochondrial inner membrane. Once in the matrix, 4-hydroxyhexadecanedioylcarnitine can react with the carnitine O-palmitoyltransferase 2 enzyme found in the mitochondrial inner membrane to once again form 4-hydroxyhexadecanedioyl-CoA and L-carnitine. 4-hydroxyhexadecanedioyl-CoA then enters into the mitochondrial beta-oxidation pathway to form aceytl-CoA. Acetyl-CoA can go on to enter the TCA cycle, or it can react with L-carnitine to form L-acetylcarnitine in a reaction catalyzed by Carnitine O-acetyltransferase. This reaction can occur in both directions, and L-acetylcarnitine and CoA can react to form acetyl-CoA and L-carnitine in certain circumstances. Finally, acetyl-CoA in the cytosol can be catalyzed by acetyl-CoA carboxylase 1 to form malonyl-CoA, which inhibits the action of carnitine O-palmitoyltransferase 1, thereby preventing 4-hydroxyhexadecanedioylcarnitine from forming and thereby preventing it from being transported into the mitochondria.

Reactions among these elements
1. Malonyl-CoA => Acetyl-CoA + Carbon dioxide; catalysed by Malonyl-CoA decarboxylase, mitochondrial (MLYCD)
2. Acetyl-CoA + L-Carnitine <=> L-Acetylcarnitine + Coenzyme A; catalysed by Carnitine O-acetyltransferase (CRAT)
3. L-Acetylcarnitine + L-Carnitine => Acetyl-CoA + Coenzyme A; catalysed by Carnitine O-acetyltransferase (CRAT)
4. Acetyl-CoA => Malonyl-CoA; catalysed by Acetyl-CoA carboxylase 1 (ACACA)

Proteins
Carnitine O-palmitoyltransferase 1, liver isoform (CPT1A, P50416); Long-chain fatty acid transport protein 1 (SLC27A1, Q6PCB7); Mitochondrial carnitine/acylcarnitine carrier protein (SLC25A20, O43772); Long-chain-fatty-acid--CoA ligase 1 (ACSL1, P33121); Acetyl-CoA carboxylase 1 (ACACA, Q13085); Malonyl-CoA decarboxylase, mitochondrial (MLYCD, O95822); Carnitine O-palmitoyltransferase 2, mitochondrial (CPT2, P23786); Carnitine O-acetyltransferase (CRAT, P43155); Transporter

Genes in the diagram
SLC22A5

Compounds and other labels in the diagram
Acetyl-CoA; Adenosine monophosphate; Adenosine triphosphate; Biotin; Carbon dioxide; Coenzyme A; Fatty Acids; L-Acetylcarnitine; L-Carnitine; Magnesium; Malonyl-CoA; Manganese; Pyrophosphate

References
PMID 1607358, PMID 8584017, PMID 14702039, PMID 12189492, PMID 7892212